Purine catabolism in Actinomyces israelii DSM 43320
Subsystem of AGORA2 Actinomyces israelii DSM 43320, a genome-scale metabolic model of Actinomyces israelii DSM 43320, version 2.01. It holds 11 reactions and 11 genes.

- 5-amino-1-(5-phospho-D-ribosyl)imidazole-4-carboxylate + proton → 5-amino-1-(5-phospho-D-ribosyl)imidazole + Carbon dioxide in the cytosol. 5aizc decarboxylase (EC 4.1.1.21), encoded by (O145_RS09210 and O145_RS09205) or O145_RS09210 or O145_RS09205.
- Adenosine + Water + proton → Inosine + Ammonium in the cytosol. Adenosine Deaminase (EC 3.5.4.4), encoded by O145_RS01705.
- Inosine + hydrogenphosphate ⇌ Hypoxanthine + alpha-D-Ribose 1-phosphate in the cytosol. Purine-Nucleoside Phosphorylase (Inosine) (EC 2.4.2.1, 2.4.2.15), encoded by O145_RS00815 or O145_RS12845.
- Deoxyinosine + hydrogenphosphate ⇌ 2-Deoxy-D-ribose 1-phosphate + Hypoxanthine in the cytosol. Purine-Nucleoside Phosphorylase (Deoxyinosine) (EC 2.4.2.1, 2.4.2.4), encoded by O145_RS12845 or O145_RS00815.
- 2-deoxyadenosine + hydrogenphosphate ⇌ 2-Deoxy-D-ribose 1-phosphate + Adenine in the cytosol. Purine-Nucleoside Phosphorylase (Deoxyadenosine) (EC 2.4.2.1), encoded by O145_RS00815 or O145_RS12845.
- Deoxyguanosine + hydrogenphosphate ⇌ 2-Deoxy-D-ribose 1-phosphate + Guanine in the cytosol. Purine-Nucleoside Phosphorylase (Deoxyguanosine) (EC 2.4.2.1, 2.4.2.4), encoded by O145_RS12845 or O145_RS00815.
- Guanosine + hydrogenphosphate ⇌ Guanine + alpha-D-Ribose 1-phosphate in the cytosol. Purine-Nucleoside Phosphorylase (Guanosine) (EC 2.4.2.1, 2.4.2.15), encoded by O145_RS00815 or O145_RS12845.
- Adenosine + Water → Adenine + D-ribose in the cytosol. adenosine hydrolase (EC 3.2.2.8), encoded by O145_RS09155 or O145_RS08730.
- Allantoin + Water → allantoate + proton in the cytosol. allantoinase (EC 3.5.2.5), encoded by O145_RS04455.
- Water + IMP → Inosine + hydrogenphosphate in the cytosol. 5-Nucleotidase (IMP) (EC 3.1.3.5, 3.1.3.99), encoded by O145_RS03585.
- Diphosphate + Xanthosine 5-phosphate ⇌ 5-Phospho-alpha-D-ribose 1-diphosphate + Xanthine in the cytosol. Xanthine phosphoribosyltransferase, reversible (EC 2.4.2.22, 2.4.2.8), encoded by O145_RS10155 or O145_RS04070.